MapMan bin: Vesicle trafficking > ER export trafficking > Coat protein II (COPII) coatomer machinery > coat protein recruiting > small GTPase (Sar1)
Species: Chlamydomonas reinhardtii
Database: MapMan bin assignment (PLAZA 5.0)
Identifier: 22.1.1.2.1
Parent bin: Vesicle trafficking > ER export trafficking > Coat protein II (COPII) coatomer machinery > coat protein recruiting

Genes assigned to this bin (1):
- CHLRE_11g468300v5 (uncharacterized protein)
